Organism: Rattus norvegicus (translated from human by orthology)

Regulation collected from pathway and interaction resources:
- Binding partners, no direction known: [this gene product] [DIP, HINT, HPRD; PMID 20637416, 15522782, 16115876, 2197275, 30126533, 30129683, 31056398, 35905743, 36376309, 36586405, 37352796, 37923710]; Clpx [BioGRID, HINT, HPRD; PMID 11923310, 16115876, 27389535]

Target: A6KQT9
Identifier: A6KQT9